GMP biosynthesis in Indibacter alkaliphilus LW1

Class: Purine metabolism. Proteins placed by automatic annotation (unreviewed entries).

Sub-pathway: GMP from XMP (L-Gln route)
Step 1 of 1: GMP synthase (glutamine-hydrolyzing) (EC 6.3.5.2). Genes: guaA (A33Q_2061, S2DXC3)
  XMP + L-glutamine + ATP + H2O = GMP + L-glutamate + AMP + diphosphate + 2 H(+) [RHEA:11680]
